Glutathione metabolism - Littorina saxatilis
KEGG pathway lsax00480
Organism: Littorina saxatilis (Eukaryotes > Animals > other Protostomes > Mollusks)
Projected from a reference pathway through KEGG orthologs, so not all of it need apply to this organism.
Only part of this genome's gene assignments is listed here.
Class: Metabolism > Metabolism of other amino acids

[Glutathione biosynthesis, glutamate => glutathione (module M00118, complete in this genome)]
1. L-Glutamate => gamma-L-Glutamyl-L-cysteine. ATP + L-Glutamate + L-Cysteine <=> ADP + Orthophosphate + gamma-L-Glutamyl-L-cysteine (R00894, EC 6.3.2.2). Catalysed by glutamate---cysteine ligase catalytic subunit: 138980104; glutamate---cysteine ligase regulatory subunit: 138948515.
2. gamma-L-Glutamyl-L-cysteine => Glutathione. ATP + gamma-L-Glutamyl-L-cysteine + Glycine <=> ADP + Orthophosphate + Glutathione (R00497, EC 6.3.2.3). Catalysed by glutathione synthase: 138969012.

[Further reactions]
gamma-L-Glutamyl-L-cysteine => L-Cysteine + 5-Oxoproline. gamma-L-Glutamyl-L-cysteine <=> 5-Oxoproline + L-Cysteine (R02743, EC 4.3.2.9). Catalysed by gamma-glutamylcyclotransferase: 138972038.
5-Oxoproline => L-Glutamate. ATP + 5-Oxoproline + 2 H2O <=> ADP + Orthophosphate + L-Glutamate (R00251, EC 3.5.2.9). Catalysed by 5-oxoprolinase (ATP-hydrolysing): 138972655.
NADPH + Glutathione disulfide => NADP+ + Glutathione. 2 Glutathione + NADP+ <=> Glutathione disulfide + NADPH + H+ (R00115, EC 1.8.1.7). Catalysed by glutathione reductase (NADPH): 138983670.
Glutathione => Glutathione disulfide. Hydrogen peroxide + 2 Glutathione <=> Glutathione disulfide + 2 H2O (R00274, EC 1.11.1.9). Catalysed by glutathione peroxidase: 138958166.
Glutathione => Cys-Gly + L-Glutamate. Glutathione + H2O <=> Cys-Gly + L-Glutamate (R00494, EC 3.4.19.13). Catalysed by gamma-glutamyltranspeptidase / glutathione hydrolase: 138958027; gamma-glutamyltranspeptidase / glutathione hydrolase / leukotriene-C4 hydrolase: 138956628, 138973668, 138975465, 138980286.
Cys-Gly => Glycine + L-Cysteine. Cys-Gly + H2O <=> L-Cysteine + Glycine (R00899, EC 3.4.11.1, 3.4.11.2). Catalysed by leucyl aminopeptidase: 138981409; aminopeptidase N: 138950903, 138972944; cytosol aminopeptidase: 138982440.
Glutathione <=> Glutathione disulfide. Dehydroascorbate + 2 Glutathione <=> Glutathione disulfide + Ascorbate (R01108, EC 1.8.5.1). Catalysed by glutathione dehydrogenase/transferase: 138964156.
Glutathione + L-Amino acid => (5-L-Glutamyl)-L-amino acid + Cys-Gly. Glutathione + L-Amino acid <=> Cys-Gly + (5-L-Glutamyl)-L-amino acid (R01262, EC 2.3.2.2). Catalysed by gamma-glutamyltranspeptidase / glutathione hydrolase: 138958027; gamma-glutamyltranspeptidase / glutathione hydrolase / leukotriene-C4 hydrolase: 138956628, 138973668, 138975465, 138980286.
(5-L-Glutamyl)-L-amino acid <=> 5-Oxoproline + L-Amino acid (R03749, EC 4.3.2.9). Catalysed by gamma-glutamylcyclotransferase: 138972038.
Glutathione => Glutathione disulfide. Insulin + 2 Glutathione <=> Reduced insulin + Glutathione disulfide (R02824, EC 1.8.4.2). Catalysed by protein-disulfide reductase (glutathione): 138967087.
RX + Glutathione => R-S-Glutathione. RX + Glutathione <=> Halide + R-S-Glutathione (R03522, EC 2.5.1.18). Catalysed by prostaglandin-H2 D-isomerase / glutathione transferase: 138948749; glutathione S-transferase kappa 1: 138977939; glutathione dehydrogenase/transferase: 138964156.
R-S-Glutathione => R-S-Cysteinylglycine + L-Glutamate. R-S-Glutathione + H2O <=> R-S-Cysteinylglycine + L-Glutamate (R03916, EC 2.3.2.2). Catalysed by gamma-glutamyltranspeptidase / glutathione hydrolase: 138958027; gamma-glutamyltranspeptidase / glutathione hydrolase / leukotriene-C4 hydrolase: 138956628, 138973668, 138975465, 138980286.
R-S-Cysteinylglycine => S-Substituted L-cysteine + Glycine. R-S-Cysteinylglycine + H2O <=> S-Substituted L-cysteine + Glycine (R04951, EC 3.4.11.1, 3.4.11.2). Catalysed by leucyl aminopeptidase: 138981409; aminopeptidase N: 138950903, 138972944; cytosol aminopeptidase: 138982440.
Glutathione => Glutathione disulfide. Protein dithiol + Glutathione disulfide <=> Protein disulfide + 2 Glutathione (R03915, EC 1.8.4.2). Catalysed by protein-disulfide reductase (glutathione): 138967087.
Glutathione <=> Cys-Gly + 5-Oxoproline (R11861, EC 4.3.2.7). Catalysed by glutathione-specific gamma-glutamylcyclotransferase: 138951619, 138951653.
Glutathione => Glutathione disulfide. 2 Glutathione + ROOH <=> Glutathione disulfide + H2O + ROH (R12578, EC 1.11.1.27). Catalysed by peroxiredoxin 6: 138949526.
NADP+ => NADPH. Isocitrate + NADP+ <=> 2-Oxoglutarate + CO2 + NADPH + H+ (R00267, EC 1.1.1.42). Catalysed by isocitrate dehydrogenase: 138970789.
NADP+ => NADPH. 6-Phospho-D-gluconate + NADP+ <=> D-Ribulose 5-phosphate + CO2 + NADPH + H+ (R01528, EC 1.1.1.44). Catalysed by 6-phosphogluconate dehydrogenase: 138978410.
NADP+ => NADPH. beta-D-Glucose 6-phosphate + NADP+ <=> D-Glucono-1,5-lactone 6-phosphate + NADPH + H+ (R02736, EC 1.1.1.363, 1.1.1.49). Catalysed by glucose-6-phosphate 1-dehydrogenase: 138965449.

[Modules complete in this genome]
Glutathione biosynthesis, glutamate => glutathione (M00118)
